# Other glycan degradation - Cryptococcus bacillisporus
KEGG pathway cbas00511
Organism: Cryptococcus bacillisporus (Eukaryotes > Fungi > Basidiomycetes > Tremellomycetes)
The steps and any description are KEGG's general ones. This genome's genes are matched to them by orthology.
Class: Metabolism > Glycan biosynthesis and metabolism

[Genes]
* I312_101022 (91981070): alpha-mannosidase [K01191; EC 3.2.1.24]
* I312_104037 (91984082): hexosaminidase [K12373; EC 3.2.1.52]
